MapMan bin: Lipid metabolism > glycerolipid biosynthesis > phosphatidate > endoplasmic reticulum phosphatidate biosynthesis > lysophosphatidate acyltransferase (LPAT)
Species: Acer truncatum
Database: MapMan bin assignment (PLAZA 5.0)
Identifier: 5.2.1.2.4
Parent bin: Lipid metabolism > glycerolipid biosynthesis > phosphatidate > endoplasmic reticulum phosphatidate biosynthesis

Genes assigned to this bin (5):
- Atru.chr1.1035
- Atru.chr13.550
- Atru.chr3.2745
- Atru.chr5.2938
- Atru.chr5.2939
